One subsystem of EMBL GEMs Denitrobacterium detoxificans NPOH1, a genome-scale metabolic model of Denitrobacterium detoxificans NPOH1: 83 reactions and 23 genes.
The model file names no subsystems; reactions are grouped by the subsystem or pathway that their identifiers have in BiGG, VMH, KEGG or MetaCyc, so a group may be only a fragment of its pathway.

1. 1,2 diacylglycerol transport via flipping (periplasm to cytoplasm, n-C12:0)
   1,2-Diacyl-sn-glycerol (didodecanoyl, n-C12:0) [periplasm] -> 1,2-Diacyl-sn-glycerol (didodecanoyl, n-C12:0) [cytosol]

2. 1,2 diacylglycerol transport via flipping (periplasm to cytoplasm, n-C14:0)
   1,2-Diacyl-sn-glycerol (ditetradecanoyl, n-C14:0) [periplasm] -> 1,2-Diacyl-sn-glycerol (ditetradecanoyl, n-C14:0) [cytosol]

3. 1,2 diacylglycerol transport via flipping (periplasm to cytoplasm, n-C14:1)
   1,2-Diacyl-sn-glycerol (ditetradec-7-enoyl, n-C14:1) [periplasm] -> 1,2-Diacyl-sn-glycerol (ditetradec-7-enoyl, n-C14:1) [cytosol]

4. 1,2 diacylglycerol transport via flipping (periplasm to cytoplasm, n-C16:0)
   1,2-Diacyl-sn-glycerol (dihexadecanoyl, n-C16:0) [periplasm] -> 1,2-Diacyl-sn-glycerol (dihexadecanoyl, n-C16:0) [cytosol]

5. 1,2 diacylglycerol transport via flipping (periplasm to cytoplasm, n-C16:1)
   1,2-Diacyl-sn-glycerol (dihexadec-9-enoyl, n-C16:1) [periplasm] -> 1,2-Diacyl-sn-glycerol (dihexadec-9-enoyl, n-C16:1) [cytosol]

6. 1,2 diacylglycerol transport via flipping (periplasm to cytoplasm, n-C18:0)
   1,2-Diacyl-sn-glycerol (dioctadecanoyl, n-C18:0) [periplasm] -> 1,2-Diacyl-sn-glycerol (dioctadecanoyl, n-C18:0) [cytosol]

7. 1,2 diacylglycerol transport via flipping (periplasm to cytoplasm, n-C18:1)
   1,2-Diacyl-sn-glycerol (dioctadec-11-enoyl, n-C18:1) [periplasm] -> 1,2-Diacyl-sn-glycerol (dioctadec-11-enoyl, n-C18:1) [cytosol]

8. 2-Acyl-sn-glycero-3-phosphoethanolamine (n-C12:0) transporter via facilitated diffusion (periplasm)
   2-Acyl-sn-glycero-3-phosphoethanolamine (n-C12:0) [periplasm] -> 2-Acyl-sn-glycero-3-phosphoethanolamine (n-C12:0) [cytosol]

9. 2-Acyl-sn-glycero-3-phosphoethanolamine (n-C14:0) transporter via facilitated diffusion (periplasm)
   2-Acyl-sn-glycero-3-phosphoethanolamine (n-C14:0) [periplasm] -> 2-Acyl-sn-glycero-3-phosphoethanolamine (n-C14:0) [cytosol]

10. 2-Acyl-sn-glycero-3-phosphoethanolamine (n-C14:1) transporter via facilitated diffusion (periplasm)
   2-Acyl-sn-glycero-3-phosphoethanolamine (n-C14:1) [periplasm] -> 2-Acyl-sn-glycero-3-phosphoethanolamine (n-C14:1) [cytosol]

11. 2-Acyl-sn-glycero-3-phosphoethanolamine (n-C16:0) transporter via facilitated diffusion (periplasm)
   2-Acyl-sn-glycero-3-phosphoethanolamine (n-C16:0) [periplasm] -> 2-Acyl-sn-glycero-3-phosphoethanolamine (n-C16:0) [cytosol]

12. 2-Acyl-sn-glycero-3-phosphoethanolamine (n-C16:1) transporter via facilitated diffusion (periplasm)
   2-Acyl-sn-glycero-3-phosphoethanolamine (n-C16:1) [periplasm] -> 2-Acyl-sn-glycero-3-phosphoethanolamine (n-C16:1) [cytosol]

13. 2-Acyl-sn-glycero-3-phosphoethanolamine (n-C18:0) transporter via facilitated diffusion (periplasm)
   2-Acyl-sn-glycero-3-phosphoethanolamine (n-C18:0) [periplasm] -> 2-Acyl-sn-glycero-3-phosphoethanolamine (n-C18:0) [cytosol]

14. 2-Acyl-sn-glycero-3-phosphoethanolamine (n-C18:1) transporter via facilitated diffusion (periplasm)
   2-Acyl-sn-glycero-3-phosphoethanolamine (n-C18:1) [periplasm] -> 2-Acyl-sn-glycero-3-phosphoethanolamine (n-C18:1) [cytosol]

15. 2-Acyl-sn-glycero-3-phosphoglycerol (n-C12:0) transporter via facilitated diffusion (periplasm)
   2-Acyl-sn-glycero-3-phosphoglycerol (n-C12:0) [periplasm] -> 2-Acyl-sn-glycero-3-phosphoglycerol (n-C12:0) [cytosol]

16. 2-Acyl-sn-glycero-3-phosphoglycerol (n-C14:0) transporter via facilitated diffusion (periplasm)
   2-Acyl-sn-glycero-3-phosphoglycerol (n-C14:0) [periplasm] -> 2-Acyl-sn-glycero-3-phosphoglycerol (n-C14:0) [cytosol]

17. 2-Acyl-sn-glycero-3-phosphoglycerol (n-C14:1) transporter via facilitated diffusion (periplasm)
   2-Acyl-sn-glycero-3-phosphoglycerol (n-C14:1) [periplasm] -> 2-Acyl-sn-glycero-3-phosphoglycerol (n-C14:1) [cytosol]

18. 2-Acyl-sn-glycero-3-phosphoglycerol (n-C16:0) transporter via facilitated diffusion (periplasm)
   2-Acyl-sn-glycero-3-phosphoglycerol (n-C16:0) [periplasm] -> 2-Acyl-sn-glycero-3-phosphoglycerol (n-C16:0) [cytosol]

19. 2-Acyl-sn-glycero-3-phosphoglycerol (n-C16:1) transporter via facilitated diffusion (periplasm)
   2-Acyl-sn-glycero-3-phosphoglycerol (n-C16:1) [periplasm] -> 2-Acyl-sn-glycero-3-phosphoglycerol (n-C16:1) [cytosol]

20. 2-Acyl-sn-glycero-3-phosphoglycerol (n-C18:0) transporter via facilitated diffusion (periplasm)
   2-Acyl-sn-glycero-3-phosphoglycerol (n-C18:0) [periplasm] -> 2-Acyl-sn-glycero-3-phosphoglycerol (n-C18:0) [cytosol]

21. 2-Acyl-sn-glycero-3-phosphoglycerol (n-C18:1) transporter via facilitated diffusion (periplasm)
   2-Acyl-sn-glycero-3-phosphoglycerol (n-C18:1) [periplasm] -> 2-Acyl-sn-glycero-3-phosphoglycerol (n-C18:1) [cytosol]

22. 4 hydroxyphenylacetate transport in via proton symport periplasm
   H+ [periplasm] + 4-Hydroxyphenylacetate [periplasm] -> H+ [cytosol] + 4-Hydroxyphenylacetate [cytosol]
   Genes: WP_066661272.1

23. Adenine transport via proton symport (reversible) (periplasm)
   Adenine [periplasm] + H+ [periplasm] <-> Adenine [cytosol] + H+ [cytosol]
   Genes: WP_066663683.1

24. L-alanine transport in via sodium symport (periplasm)
   L-Alanine [periplasm] + Sodium [periplasm] -> L-Alanine [cytosol] + Sodium [cytosol]
   Genes: WP_066664133.1

25. L-arabinose transport via proton symport (periplasm)
   L-Arabinose [periplasm] + H+ [periplasm] <-> L-Arabinose [cytosol] + H+ [cytosol]
   Genes: WP_066664513.1

26. L-arginine transport via ABC system (periplasm), EC 3.6.3.21
   ATP [cytosol] + H2O [cytosol] + L-Arginine [periplasm] -> ADP [cytosol] + L-Arginine [cytosol] + H+ [cytosol] + Phosphate [cytosol]
   Genes: WP_066661228.1 and WP_066663876.1

27. Arginine/ornithine antiporter (periplasm)
   Ornithine [cytosol] + L-Arginine [periplasm] <-> L-Arginine [cytosol] + Ornithine [periplasm]
   Genes: WP_066664606.1

28. L-aspartate transport in via proton symport (periplasm)
   L-Aspartate [periplasm] + H+ [periplasm] -> L-Aspartate [cytosol] + H+ [cytosol]
   Genes: WP_066664201.1

29. Copper transport via ABC system (periplasm), EC 3.6.3.4
   ATP [cytosol] + H2O [cytosol] + Cu2+ [periplasm] -> ADP [cytosol] + Cu2+ [cytosol] + H+ [cytosol] + Phosphate [cytosol]
   Genes: WP_066662575.1 and WP_066664351.1 and WP_066665223.1

30. D-lactate transport via proton symport (periplasm)
   H+ [periplasm] + D-Lactate [periplasm] <-> H+ [cytosol] + D-Lactate [cytosol]
   Genes: WP_066661007.1

31. Iron (II) transport via ABC system (GTP) (periplasm)
   GTP [cytosol] + H2O [cytosol] + Fe2+ [periplasm] -> Fe2+ [cytosol] + GDP [cytosol] + H+ [cytosol] + Phosphate [cytosol]
   Genes: WP_066662487.1

32. Iron (III) transport via ABC system (GTP) (periplasm)
   GTP [cytosol] + H2O [cytosol] + Fe3+ [periplasm] -> Fe3+ [cytosol] + GDP [cytosol] + H+ [cytosol] + Phosphate [cytosol]
   Genes: WP_066662487.1

33. 4-aminobutyrate/glutamate antiport (periplasm)
   4-Aminobutanoate [cytosol] + L-Glutamate [periplasm] <-> L-Glutamate [cytosol] + 4-Aminobutanoate [periplasm]
   Genes: WP_066661208.1

34. L-glutamate transport via proton symport, reversible (periplasm)
   L-Glutamate [periplasm] + H+ [periplasm] <-> L-Glutamate [cytosol] + H+ [cytosol]
   Genes: WP_066664201.1

35. Glycolate transport via proton symport, reversible (periplasm)
   Glycolate [periplasm] + H+ [periplasm] <-> Glycolate [cytosol] + H+ [cytosol]
   Genes: WP_066661007.1

36. Glycine transport in via sodium symport (periplasm)
   Glycine [periplasm] + Sodium [periplasm] -> Glycine [cytosol] + Sodium [cytosol]
   Genes: WP_066664133.1

37. H2O transport via diffusion (periplasm)
   H2O [periplasm] <-> H2O [cytosol]
   Genes: none (spontaneous)

38. Hexanoate transport via proton symport, reversible (periplasm)
   H+ [periplasm] + Hexanoate (n-C6:0) [periplasm] <-> H+ [cytosol] + Hexanoate (n-C6:0) [cytosol]

39. L-histidine transport via ABC system (periplasm), EC 3.6.3.21
   ATP [cytosol] + H2O [cytosol] + L-Histidine [periplasm] -> ADP [cytosol] + H+ [cytosol] + L-Histidine [cytosol] + Phosphate [cytosol]
   Genes: WP_066661228.1 and WP_066663876.1

40. L-histidine reversible transport via proton symport (periplasm)
   H+ [periplasm] + L-Histidine [periplasm] <-> H+ [cytosol] + L-Histidine [cytosol]

41. L-lactate reversible transport via proton symport (periplasm)
   H+ [periplasm] + L-Lactate [periplasm] <-> H+ [cytosol] + L-Lactate [cytosol]
   Genes: WP_066661007.1

42. L-lysine transport via ABC system (periplasm), EC 3.6.3.21
   ATP [cytosol] + H2O [cytosol] + L-Lysine [periplasm] -> ADP [cytosol] + H+ [cytosol] + L-Lysine [cytosol] + Phosphate [cytosol]
   Genes: WP_066661228.1 and WP_066663876.1

43. Ammonium transport out via K+ antiport (periplasm)
   Potassium [cytosol] + Ammonium [periplasm] -> Ammonium [cytosol] + Potassium [periplasm]
   Genes: WP_066663195.1

44. Phosphatidate transport via ABC system (n-C12:0, periplasm)
   ATP [cytosol] + H2O [cytosol] + 1,2-didodecanoyl-sn-glycerol 3-phosphate [cytosol] -> ADP [cytosol] + H+ [cytosol] + Phosphate [cytosol] + 1,2-didodecanoyl-sn-glycerol 3-phosphate [periplasm]
   Genes: WP_066662050.1

45. Phosphatidate transport via ABC system (n-C14:0, periplasm)
   ATP [cytosol] + H2O [cytosol] + 1,2-ditetradecanoyl-sn-glycerol 3-phosphate [cytosol] -> ADP [cytosol] + H+ [cytosol] + Phosphate [cytosol] + 1,2-ditetradecanoyl-sn-glycerol 3-phosphate [periplasm]
   Genes: WP_066662050.1

46. Phosphatidate transport via ABC system (n-C14:1, periplasm)
   ATP [cytosol] + H2O [cytosol] + 1,2-ditetradec-7-enoyl-sn-glycerol 3-phosphate [cytosol] -> ADP [cytosol] + H+ [cytosol] + Phosphate [cytosol] + 1,2-ditetradec-7-enoyl-sn-glycerol 3-phosphate [periplasm]
   Genes: WP_066662050.1

47. Phosphatidate transport via ABC system (n-C16:0, periplasm)
   ATP [cytosol] + H2O [cytosol] + 1,2-dihexadecanoyl-sn-glycerol 3-phosphate [cytosol] -> ADP [cytosol] + H+ [cytosol] + Phosphate [cytosol] + 1,2-dihexadecanoyl-sn-glycerol 3-phosphate [periplasm]
   Genes: WP_066662050.1

48. Phosphatidate transport via ABC system (n-C16:1, periplasm)
   ATP [cytosol] + H2O [cytosol] + 1,2-dihexadec-9-enoyl-sn-glycerol 3-phosphate [cytosol] -> ADP [cytosol] + H+ [cytosol] + Phosphate [cytosol] + 1,2-dihexadec-9-enoyl-sn-glycerol 3-phosphate [periplasm]
   Genes: WP_066662050.1

49. Phosphatidate transport via ABC system (n-C18:0, periplasm)
   ATP [cytosol] + H2O [cytosol] + 1,2-dioctadecanoyl-sn-glycerol 3-phosphate [cytosol] -> ADP [cytosol] + H+ [cytosol] + Phosphate [cytosol] + 1,2-dioctadecanoyl-sn-glycerol 3-phosphate [periplasm]
   Genes: WP_066662050.1

50. Phosphatidate transport via ABC system (n-C18:1, periplasm)
   ATP [cytosol] + H2O [cytosol] + 1,2-dioctadec-11-enoyl-sn-glycerol 3-phosphate [cytosol] -> ADP [cytosol] + H+ [cytosol] + Phosphate [cytosol] + 1,2-dioctadec-11-enoyl-sn-glycerol 3-phosphate [periplasm]
   Genes: WP_066662050.1

51. Phosphatidylethanolamine transport via ABC system (n-C12:0, periplasm)
   ATP [cytosol] + H2O [cytosol] + Phosphatidylethanolamine (didodecanoyl, n-C12:0) [cytosol] -> ADP [cytosol] + H+ [cytosol] + Phosphate [cytosol] + Phosphatidylethanolamine (didodecanoyl, n-C12:0) [periplasm]
   Genes: WP_066662050.1 or WP_066664121.1

52. Phosphatidylethanolamine transport via ABC system (n-C14:0, periplasm)
   ATP [cytosol] + H2O [cytosol] + Phosphatidylethanolamine (ditetradecanoyl, n-C14:0) [cytosol] -> ADP [cytosol] + H+ [cytosol] + Phosphate [cytosol] + Phosphatidylethanolamine (ditetradecanoyl, n-C14:0) [periplasm]
   Genes: WP_066662050.1

53. Phosphatidylethanolamine transport via ABC system (n-C14:1, periplasm)
   ATP [cytosol] + H2O [cytosol] + Phosphatidylethanolamine (ditetradec-7-enoyl, n-C14:1) [cytosol] -> ADP [cytosol] + H+ [cytosol] + Phosphate [cytosol] + Phosphatidylethanolamine (ditetradec-7-enoyl, n-C14:1) [periplasm]
   Genes: WP_066662050.1

54. Phosphatidylethanolamine transport via ABC system (n-C16:0, periplasm)
   ATP [cytosol] + H2O [cytosol] + Phosphatidylethanolamine (dihexadecanoyl, n-C16:0) [cytosol] -> ADP [cytosol] + H+ [cytosol] + Phosphate [cytosol] + Phosphatidylethanolamine (dihexadecanoyl, n-C16:0) [periplasm]
   Genes: WP_066662050.1 or WP_066664121.1

55. Phosphatidylethanolamine transport via ABC system (n-C16:1, periplasm)
   ATP [cytosol] + H2O [cytosol] + Phosphatidylethanolamine (dihexadec-9enoyl, n-C16:1) [cytosol] -> ADP [cytosol] + H+ [cytosol] + Phosphate [cytosol] + Phosphatidylethanolamine (dihexadec-9enoyl, n-C16:1) [periplasm]
   Genes: WP_066662050.1 or WP_066664121.1

56. Phosphatidylethanolamine transport via ABC system (n-C18:0, periplasm)
   ATP [cytosol] + H2O [cytosol] + Phosphatidylethanolamine (dioctadecanoyl, n-C18:0) [cytosol] -> ADP [cytosol] + H+ [cytosol] + Phosphate [cytosol] + Phosphatidylethanolamine (dioctadecanoyl, n-C18:0) [periplasm]
   Genes: WP_066662050.1 or WP_066664121.1

57. Phosphatidylethanolamine transport via ABC system (n-C18:1, periplasm)
   ATP [cytosol] + H2O [cytosol] + Phosphatidylethanolamine (dioctadec-11-enoyl, n-C18:1) [cytosol] -> ADP [cytosol] + H+ [cytosol] + Phosphate [cytosol] + Phosphatidylethanolamine (dioctadec-11-enoyl, n-C18:1) [periplasm]
   Genes: WP_066662050.1 or WP_066664121.1

58. Phosphatidylglycerol transport via ABC system (n-C12:0, periplasm)
   ATP [cytosol] + H2O [cytosol] + Phosphatidylglycerol (didodecanoyl, n-C12:0) [cytosol] -> ADP [cytosol] + H+ [cytosol] + Phosphate [cytosol] + Phosphatidylglycerol (didodecanoyl, n-C12:0) [periplasm]
   Genes: WP_066662050.1

59. Phosphatidylglycerol transport via ABC system (n-C14:0, periplasm)
   ATP [cytosol] + H2O [cytosol] + Phosphatidylglycerol (ditetradecanoyl, n-C14:0) [cytosol] -> ADP [cytosol] + H+ [cytosol] + Phosphate [cytosol] + Phosphatidylglycerol (ditetradecanoyl, n-C14:0) [periplasm]
   Genes: WP_066662050.1

60. Phosphatidylglycerol transport via ABC system (n-C14:1, periplasm)
   ATP [cytosol] + H2O [cytosol] + Phosphatidylglycerol (ditetradec-7-enoyl, n-C14:1) [cytosol] -> ADP [cytosol] + H+ [cytosol] + Phosphate [cytosol] + Phosphatidylglycerol (ditetradec-7-enoyl, n-C14:1) [periplasm]
   Genes: WP_066662050.1

61. Phosphatidylglycerol transport via ABC system (n-C16:0, periplasm)
   ATP [cytosol] + H2O [cytosol] + Phosphatidylglycerol (dihexadecanoyl, n-C16:0) [cytosol] -> ADP [cytosol] + H+ [cytosol] + Phosphate [cytosol] + Phosphatidylglycerol (dihexadecanoyl, n-C16:0) [periplasm]
   Genes: WP_066662050.1

62. Phosphatidylglycerol transport via ABC system (n-C16:1, periplasm)
   ATP [cytosol] + H2O [cytosol] + Phosphatidylglycerol (dihexadec-9-enoyl, n-C16:1) [cytosol] -> ADP [cytosol] + H+ [cytosol] + Phosphate [cytosol] + Phosphatidylglycerol (dihexadec-9-enoyl, n-C16:1) [periplasm]
   Genes: WP_066662050.1

63. Phosphatidylglycerol transport via ABC system (n-C18:0, periplasm)
   ATP [cytosol] + H2O [cytosol] + Phosphatidylglycerol (dioctadecanoyl, n-C18:0) [cytosol] -> ADP [cytosol] + H+ [cytosol] + Phosphate [cytosol] + Phosphatidylglycerol (dioctadecanoyl, n-C18:0) [periplasm]
   Genes: WP_066662050.1

64. Phosphatidylglycerol transport via ABC system (n-C18:1, periplasm)
   ATP [cytosol] + H2O [cytosol] + Phosphatidylglycerol (dioctadec-11-enoyl, n-C18:1) [cytosol] -> ADP [cytosol] + H+ [cytosol] + Phosphate [cytosol] + Phosphatidylglycerol (dioctadec-11-enoyl, n-C18:1) [periplasm]
   Genes: WP_066662050.1

65. Phosphatidylglycerophosphate transport via ABC system (n-C12:0, periplasm)
   ATP [cytosol] + H2O [cytosol] + Phosphatidylglycerophosphate (didodecanoyl, n-C12:0) [cytosol] -> ADP [cytosol] + H+ [cytosol] + Phosphate [cytosol] + Phosphatidylglycerophosphate (didodecanoyl, n-C12:0) [periplasm]
   Genes: WP_066662050.1 or WP_066664121.1

66. Phosphatidylglycerophosphate transport via ABC system (n-C14:0, periplasm)
   ATP [cytosol] + H2O [cytosol] + Phosphatidylglycerophosphate (ditetradecanoyl, n-C14:0) [cytosol] -> ADP [cytosol] + H+ [cytosol] + Phosphate [cytosol] + Phosphatidylglycerophosphate (ditetradecanoyl, n-C14:0) [periplasm]
   Genes: WP_066662050.1

67. Phosphatidylglycerophosphate transport via ABC system (n-C14:1, periplasm)
   ATP [cytosol] + H2O [cytosol] + Phosphatidylglycerophosphate (ditetradec-7-enoyl, n-C14:1) [cytosol] -> ADP [cytosol] + H+ [cytosol] + Phosphate [cytosol] + Phosphatidylglycerophosphate (ditetradec-7-enoyl, n-C14:1) [periplasm]
   Genes: WP_066662050.1

68. Phosphatidylglycerophosphate transport via ABC system (n-C16:0, periplasm)
   ATP [cytosol] + H2O [cytosol] + Phosphatidylglycerophosphate (dihexadecanoyl, n-C16:0) [cytosol] -> ADP [cytosol] + H+ [cytosol] + Phosphate [cytosol] + Phosphatidylglycerophosphate (dihexadecanoyl, n-C16:0) [periplasm]
   Genes: WP_066662050.1 or WP_066664121.1

69. Phosphatidylglycerophosphate transport via ABC system (n-C16:1, periplasm)
   ATP [cytosol] + H2O [cytosol] + Phosphatidylglycerophosphate (dihexadec-9-enoyl, n-C16:1) [cytosol] -> ADP [cytosol] + H+ [cytosol] + Phosphate [cytosol] + Phosphatidylglycerophosphate (dihexadec-9-enoyl, n-C16:1) [periplasm]
   Genes: WP_066662050.1 or WP_066664121.1

70. Phosphatidylglycerophosphate transport via ABC system (n-C18:0, periplasm)
   ATP [cytosol] + H2O [cytosol] + Phosphatidylglycerophosphate (dioctadecanoyl, n-C18:0) [cytosol] -> ADP [cytosol] + H+ [cytosol] + Phosphate [cytosol] + Phosphatidylglycerophosphate (dioctadecanoyl, n-C18:0) [periplasm]
   Genes: WP_066662050.1 or WP_066664121.1

71. Phosphatidylglycerophosphate transport via ABC system (n-C18:1, periplasm)
   ATP [cytosol] + H2O [cytosol] + Phosphatidylglycerophosphate (dioctadec-11-enoyl, n-C18:1) [cytosol] -> ADP [cytosol] + H+ [cytosol] + Phosphate [cytosol] + Phosphatidylglycerophosphate (dioctadec-11-enoyl, n-C18:1) [periplasm]
   Genes: WP_066662050.1 or WP_066664121.1

72. Pantothenate sodium symporter (periplasm)
   Sodium [periplasm] + (R)-Pantothenate [periplasm] -> Sodium [cytosol] + (R)-Pantothenate [cytosol]
   Genes: WP_066663906.1

73. Na+/Propionate symporter (periplasm)
   Sodium [periplasm] + Propionate (n-C3:0) [periplasm] -> Sodium [cytosol] + Propionate (n-C3:0) [cytosol]
   Genes: WP_066663215.1

74. Na+/Proline-L symporter (periplasm)
   Sodium [periplasm] + L-Proline [periplasm] -> Sodium [cytosol] + L-Proline [cytosol]
   Genes: WP_066663215.1

75. Salmochelin S4 transport via ABC system periplasm
   ATP [cytosol] + H2O [cytosol] + Salmochelin-S4 [cytosol] -> ADP [cytosol] + H+ [cytosol] + Phosphate [cytosol] + Salmochelin-S4 [periplasm]
   Genes: WP_066662439.1

76. L-serine reversible transport via proton symport (periplasm)
   H+ [periplasm] + L-Serine [periplasm] <-> H+ [cytosol] + L-Serine [cytosol]

77. L-serine via sodium symport (periplasm)
   Sodium [periplasm] + L-Serine [periplasm] -> Sodium [cytosol] + L-Serine [cytosol]
   Genes: WP_066661517.1

78. L-threonine reversible transport via proton symport (periplasm)
   H+ [periplasm] + L-Threonine [periplasm] <-> H+ [cytosol] + L-Threonine [cytosol]

79. L-threonine  via sodium symport (periplasm)
   Sodium [periplasm] + L-Threonine [periplasm] -> Sodium [cytosol] + L-Threonine [cytosol]
   Genes: WP_066661517.1

80. Arsenate reversible transport via symport (periplasm)
   H+ [periplasm] + Arsenate [periplasm] <-> Arsenate [cytosol] + H+ [cytosol]
   Genes: WP_066663524.1

81. Arsenate transporter via sodium antiport (periplasm)
   Arsenate [cytosol] + Sodium [periplasm] -> Sodium [cytosol] + Arsenate [periplasm]

82. Formate transport via proton symport (uptake only, periplasm)
   Formate [periplasm] + H+ [periplasm] -> Formate [cytosol] + H+ [cytosol]
   Genes: WP_066659990.1

83. Formate transport via diffusion (cytoplasm to periplasm)
   Formate [cytosol] -> Formate [periplasm]
   Genes: WP_066659990.1

Genes: WP_066661272.1, WP_066663683.1, WP_066664133.1, WP_066664513.1, WP_066661228.1, WP_066663876.1, WP_066664606.1, WP_066663524.1, WP_066664201.1, WP_066662575.1, WP_066664351.1, WP_066665223.1, WP_066661007.1, WP_066662487.1, WP_066659990.1, WP_066661208.1, WP_066663195.1, WP_066662050.1, WP_066664121.1, WP_066663906.1, WP_066663215.1, WP_066662439.1, WP_066661517.1

Subsystem: Transport, Inner Membrane